Glutathione metabolism in Nocardia donostiensis

Class: Sulfur metabolism. Proteins placed by automatic annotation (unreviewed entries).

Member: glutathione gamma-glutamate hydrolase (EC 3.4.19.13); gamma-glutamyltransferase (EC 2.3.2.2). Genes: B0T46_04020 (A0A1W0B0A1)
  an S-substituted glutathione + H2O = an S-substituted L-cysteinylglycine + L-glutamate [RHEA:59468]
  an N-terminal (5-L-glutamyl)-[peptide] + an alpha-amino acid = 5-L-glutamyl amino acid + an N-terminal L-alpha-aminoacyl-[peptide] [RHEA:23904]
  glutathione + H2O = L-cysteinylglycine + L-glutamate [RHEA:28807]
